MapMan bin: Protein biosynthesis > ribosome biogenesis > large ribosomal subunit (LSU) > LSU proteome > component RPL24
Species: Lupinus albus
Database: MapMan bin assignment (PLAZA 5.0)
Identifier: 17.1.2.1.25
Parent bin: Protein biosynthesis > ribosome biogenesis > large ribosomal subunit (LSU) > LSU proteome

Genes assigned to this bin (2):
- Lalb_Chr01g0004761
- Lalb_Chr03g0027931
